Organism: Nocardia aurantia. Proteins placed by automatic annotation (unreviewed entries).

Sub-pathway: chorismate from D-erythrose 4-phosphate and phosphoenolpyruvate
Step 1 of 7: 3-deoxy-7-phosphoheptulonate synthase (EC 2.5.1.54). Genes: aroG_1 (NRB56_02730, A0A7K0DFY2), aroG_2 (NRB56_11400, A0A7K0DIG4), aroH (NRB56_22760, A0A7K0DPG6)
  D-erythrose 4-phosphate + phosphoenolpyruvate + H2O = 7-phospho-2-dehydro-3-deoxy-D-arabino-heptonate + phosphate [RHEA:14717]
Step 2 of 7: 3-dehydroquinate synthase (EC 4.2.3.4). Genes: aroB (NRB56_46230, A0A7K0DW20)
  7-phospho-2-dehydro-3-deoxy-D-arabino-heptonate = 3-dehydroquinate + phosphate [RHEA:21968]
Step 3 of 7: 3-dehydroquinate dehydratase (EC 4.2.1.10). Genes: aroQ (NRB56_27900, A0A7K0DNM3)
  3-dehydroquinate = 3-dehydroshikimate + H2O [RHEA:21096]
Step 5 of 7: shikimate kinase (EC 2.7.1.71). Genes: aroK (NRB56_46240, A0A7K0DTD8)
  shikimate + ATP = 3-phosphoshikimate + ADP + H(+) [RHEA:13121]
Step 6 of 7: 3-phosphoshikimate 1-carboxyvinyltransferase (EC 2.5.1.19). Genes: aroA (NRB56_38480, A0A7K0DR62)
  3-phosphoshikimate + phosphoenolpyruvate = 5-O-(1-carboxyvinyl)-3-phosphoshikimate + phosphate [RHEA:21256]
Step 7 of 7: chorismate synthase (EC 4.2.3.5). Genes: aroC (NRB56_46250, A0A7K0DTH1)
  5-O-(1-carboxyvinyl)-3-phosphoshikimate = chorismate + phosphate [RHEA:21020]

Pathway: chorismate biosynthesis (metabolic intermediate biosynthesis) in Nocardia aurantia.
